Purine nucleoside salvage in Hemiprocne comata

Class: Purine metabolism. Proteins placed by automatic annotation (unreviewed entries).

Member: purine-nucleoside phosphorylase (EC 2.4.2.1). Genes: Pnp_0 (HEMCOM_R15001, A0A7K9D1H6)
  guanosine + phosphate = alpha-D-ribose 1-phosphate + guanine [RHEA:13233]
  inosine + phosphate = alpha-D-ribose 1-phosphate + hypoxanthine [RHEA:27646]
  2'-deoxyinosine + phosphate = 2-deoxy-alpha-D-ribose 1-phosphate + hypoxanthine [RHEA:27750]
  2'-deoxyguanosine + phosphate = 2-deoxy-alpha-D-ribose 1-phosphate + guanine [RHEA:27738]
Member: purine-nucleoside phosphorylase (EC 2.4.2.1). Genes: Pnp_1 (HEMCOM_R09963, A0A7K9D9L5)
  inosine + phosphate = alpha-D-ribose 1-phosphate + hypoxanthine [RHEA:27646]
  guanosine + phosphate = alpha-D-ribose 1-phosphate + guanine [RHEA:13233]
  2'-deoxyguanosine + phosphate = 2-deoxy-alpha-D-ribose 1-phosphate + guanine [RHEA:27738]
  2'-deoxyinosine + phosphate = 2-deoxy-alpha-D-ribose 1-phosphate + hypoxanthine [RHEA:27750]
